Organism: Stegodyphus mimosarum. Proteins placed by automatic annotation (unreviewed entries).

Member: L-serine-phosphatidylethanolamine phosphatidyltransferase (EC 2.7.8.29). Genes: X975_15879 (A0A087TLH5), X975_21162 (A0A087UV62)
  a 1,2-diacyl-sn-glycero-3-phosphoethanolamine + L-serine = a 1,2-diacyl-sn-glycero-3-phospho-L-serine + ethanolamine [RHEA:27606]
Member: L-serine-phosphatidylethanolamine phosphatidyltransferase (EC 2.7.8.29). Genes: X975_25667 (A0A087U411)
  a 1,2-diacyl-sn-glycero-3-phosphoethanolamine + L-serine = a 1,2-diacyl-sn-glycero-3-phospho-L-serine + ethanolamine [RHEA:27606]
  1-(1Z-octadecenyl)-2-(5Z,8Z,11Z,14Z- eicosatetraenoyl)-sn-glycero-3-phosphoethanolamine + L-serine = 1-(1Z-octadecenyl)-2-(5Z,8Z,11Z,14Z-eicosatetraenoyl)-sn-glycero-3-phospho-L-serine + ethanolamine [RHEA:41604]
  1-octadecanoyl-2-(4Z,7Z,10Z,13Z,16Z,19Z-docosahexaenoyl)-sn-glycero-3-phosphoethanolamine + L-serine = 1-octadecanoyl-2-(4Z,7Z,10Z,13Z,16Z,19Z-docosahexaenoyl)-sn-glycero-3-phosphoserine + ethanolamine [RHEA:41492]
  1-(1Z-octadecenyl)-2-(4Z,7Z,10Z,13Z,16Z,19Z-docosahexaenoyl)-sn-glycero-3-phosphoethanolamine + L-serine = 1-(1Z-octadecenyl)-2-(4Z,7Z,10Z,13Z,16Z,19Z-docosahexaenoyl)-sn-glycero-3-phospho-L-serine + ethanolamine [RHEA:41496]
  1-hexadecanoyl-2-(4Z,7Z,10Z,13Z,16Z,19Z-docosahexaenoyl)-sn-glycero-3-phosphoethanolamine + L-serine = 1-hexadecanoyl-2-(4Z,7Z,10Z,13Z,16Z,19Z-docosahexaenoyl)-sn-glycero-3-phosphoserine + ethanolamine [RHEA:41488]
  1-(1Z-octadecenyl)-2-(9Z-octadecenoyl)-sn-glycero-3-phosphoethanolamine + L-serine = 1-(1Z-octadecenyl)-2-(9Z-octadecenoyl)-sn-glycero-3-phospho-L-serine + ethanolamine [RHEA:41600]
  1-octadecanoyl-2-(9Z-octadecenoyl)-sn-glycero-3-phosphoethanolamine + L-serine = 1-octadecanoyl-2-(9Z-octadecenoyl)-sn-glycero-3-phospho-L-serine + ethanolamine [RHEA:40795]
  1-hexadecanoyl-2-(9Z-octadecenoyl)-sn-glycero-3-phosphoethanolamine + L-serine = 1-hexadecanoyl-2-(9Z-octadecenoyl)-sn-glycero-3-phospho-L-serine + ethanolamine [RHEA:41484]
  1-octadecanoyl-2-(5Z,8Z,11Z,14Z)-eicosatetraenoyl-sn-glycero-3-phosphoethanolamine + L-serine = 1-octadecanoyl-2-(5Z,8Z,11Z,14Z)-eicosatetraenoyl-sn-glycero-3-phosphoserine + ethanolamine [RHEA:41500]

Pathway: phosphatidylserine biosynthesis (phospholipid metabolism) in Stegodyphus mimosarum.
